Pyrimidine degradation in Thalassolituus oleivorans MIL-1

Genome GCF_000355675.1 (Gammaproteobacteria); 6 of 7 orthologous groups present.

- SsuD, Pyrimidine monooxygenase RutA (COG2141; EC 1.14.99.46): TOL_RS15385 (WP_015488294.1, 335 aa)
  (1) uracil + FMNH2 + NADH + O2 = (Z)-3-ureidoacrylate + FMN + NAD(+) + H2O + H(+). (2) thymine + FMNH2 + NADH + O2 = (Z)-2-methylureidoacrylate + FMN + NAD(+) + H2O + H(+)
- PncA, Ureidoacrylate amidohydrolase (COG1335; EC 3.5.1.110): TOL_RS06905 (WP_015486590.1, 179 aa)
  (1) (Z)-3-ureidoacrylate + H2O + H(+) = (Z)-3-aminoacrylate + NH4(+) + CO2. (2) (Z)-2-methylureidoacrylate + H2O + H(+) = (Z)-2-methylaminoacrylate + NH4(+) + CO2
- RidA, Enamine deaminase RidA (COG0251; EC 3.5.99.10): TOL_RS00840 (WP_015485367.1, 127 aa)
  (1) 2-iminobutanoate + H2O = 2-oxobutanoate + NH4(+). (2) 2-iminopropanoate + H2O = pyruvate + NH4(+)
- NfnB, Malonic semialdehyde reductase (COG0778; EC 1.1.1.298): TOL_RS06140 (WP_015486435.1, 220 aa), TOL_RS09340 (WP_015487069.1, 193 aa)
  3-hydroxypropanoate + NADP(+) = 3-oxopropanoate + NADPH + H(+)
- YdfG, 3-hydroxy acid dehydrogenase (COG4221; 1.1.1.298;EC 1.1.1.381): TOL_RS00215 (WP_015485238.1, 270 aa), TOL_RS04995 (WP_015486205.1, 256 aa), TOL_RS09465 (WP_015487094.1, 285 aa)
  3-hydroxypropanoate + NADP(+) = 3-oxopropanoate + NADPH + H(+); L-allo-threonine + NADP(+) = aminoacetone + CO2 + NADPH
- RutF, NADH-flavin reductase (COG1853; EC 1.5.1.42): TOL_RS04850 (WP_015486178.1, 203 aa)
  FMNH2 + NAD(+) = FMN + NADH + 2 H(+)
Not found in this genome: UraA (COG2233)
